CDH26: predicted functional interactions
Reactome functional interaction network. Organism: Homo sapiens.

- CDH26 has a predicted functional interaction (classifier score) with CDHR3 (0.90), PCDHA11 (0.89), PCDHA3 (0.89), PCDHA7 (0.89), PCDHA8 (0.89), PCDHGA6 (0.89), PCDHGB2 (0.89), PCDHGB4 (0.89).